Organism: Chitinophaga rupis. Proteins placed by automatic annotation (unreviewed entries).

Sub-pathway: dUMP from dCTP (dUTP route)
Step 2 of 2: dUTP diphosphatase (EC 3.6.1.23). Genes: dut (SAMN04488505_111248, A0A1H8I7D6)
  dUTP + H2O = dUMP + diphosphate + H(+) [RHEA:10248]

Pathway: dUMP biosynthesis (pyrimidine metabolism) in Chitinophaga rupis.
